# Glycosaminoglycan degradation - Scyliorhinus canicula (smaller spotted catshark)
KEGG pathway scau00531
Organism: Scyliorhinus canicula (smaller spotted catshark) (Eukaryotes > Animals > other Vertebrates > Cartilaginous fishes)
The steps and any description are KEGG's general ones. This genome's genes are matched to them by orthology.
Class: Metabolism > Glycan biosynthesis and metabolism

## Heparan sulfate degradation (module M00078, complete in this genome)
1) Heparan sulfate <=> (GlcA)2 (GlcN)1 (GlcNAc)1 (LIdoA)1 (S)4. Heparan sulfate + H2O <=> Heparan sulfate + G13034 (R07811, EC 3.2.1.166, 3.2.1.-). Catalysed by heparanase: hpse (119963472); heparanase 2: hpse2 (119979689).
2) (GlcA)2 (GlcN)1 (GlcNAc)1 (LIdoA)1 (S)4 => (GlcA)2 (GlcN)1 (GlcNAc)1 (LIdoA)1 (S)3. G13034 + H2O <=> G13035 + Sulfate (R07812, EC 3.1.6.13). Catalysed by iduronate 2-sulfatase: ids (119952067).
3) (GlcA)2 (GlcN)1 (GlcNAc)1 (LIdoA)1 (S)3 => (GlcA)2 (GlcN)1 (GlcNAc)1 (S)3. G13035 + H2O <=> G13036 + L-Iduronic acid (R07813, EC 3.2.1.76). Catalysed by L-iduronidase: idua (119963335).
4) (GlcA)2 (GlcN)1 (GlcNAc)1 (S)3 => (GlcA)2 (GlcN)1 (GlcNAc)1 (S)2. G13036 + H2O <=> G13037 + Sulfate (R07814, EC 3.10.1.1). Catalysed by N-sulfoglucosamine sulfohydrolase: sgsh (119953131).
5) (GlcA)2 (GlcN)1 (GlcNAc)1 (S)2 => (GlcA)2 (GlcNAc)2 (S)2. Acetyl-CoA + G13037 <=> CoA + G13038 (R07815, EC 2.3.1.78). Catalysed by heparan-alpha-glucosaminide N-acetyltransferase: 119956214, hgsnat (119963474).
6) (GlcA)2 (GlcNAc)2 (S)2 => (GlcA)2 (GlcNAc)1 (S)2. G13038 + H2O <=> G13039 + N-Acetyl-D-glucosamine (R07816, EC 3.2.1.50). Catalysed by alpha-N-acetylglucosaminidase: psmc3ip (119953882).
7) (GlcA)2 (GlcNAc)1 (S)2 => (GlcA)2 (GlcNAc)1 (S)1. Reaction R07817. No gene is listed for this step.
8) (GlcA)2 (GlcNAc)1 (S)1 => (GlcA)1 (GlcNAc)1 (S)1. G13040 + H2O <=> G09660 + D-Glucuronate (R07818, EC 3.2.1.31). Catalysed by beta-glucuronidase: gusb (119974829).
9) (GlcA)1 (GlcNAc)1 (S)1 => (GlcA)1 (GlcNAc)1. G09660 + H2O <=> G02632 + Sulfate (R07819, EC 3.1.6.14). Catalysed by N-acetylglucosamine-6-sulfatase: 119954854, gnsb (119957406).

## Keratan sulfate degradation (module M00079, complete in this genome)
1) Keratan sulfate => (Gal)2 (GlcNAc)2 (S)3. Reaction R07805. No gene is listed for this step.
2) (Gal)2 (GlcNAc)2 (S)3 => (Gal)2 (GlcNAc)2 (S)2. G01945 + H2O <=> G01977 + Sulfate (R07806, EC 3.1.6.4). Catalysed by N-acetylgalactosamine-6-sulfatase: galns (119972008).
3) (Gal)2 (GlcNAc)2 (S)2 => (Gal)1 (GlcNAc)2 (S)2. G01977 + H2O <=> G13073 + D-Galactose (R07807, EC 3.2.1.23). Catalysed by beta-galactosidase: glb1 (119965826).
4) (Gal)1 (GlcNAc)2 (S)2 => (Gal)1 (GlcNAc)2 (S)1. G13073 + H2O <=> G13074 + Sulfate (R07808, EC 3.1.6.14). Catalysed by N-acetylglucosamine-6-sulfatase: 119954854, gnsb.
5) (Gal)1 (GlcNAc)2 (S)1 => (Gal)1 (GlcNAc)1 (S)1. G13074 + H2O <=> G01391 + N-Acetyl-D-glucosamine (R07809, EC 3.2.1.52). Catalysed by hexosaminidase: hexb (119970596).
Alternative to steps 4-5: (Gal)1 (GlcNAc)2 (S)2 => (Gal)1 (GlcNAc)1 (S)1. G13073 + H2O <=> G01391 + N-Acetyl-D-glucosamine 6-sulfate (R07810, EC 3.2.1.52). Catalysed by hexosaminidase: hexb.

## Dermatan sulfate degradation (module M00076, complete in this genome)
1) Dermatan sulfate => (GalNAc)2 (GlcA)1 (LIdoA)1 (S)3. Reaction R07820. No gene is listed for this step.
2) (GalNAc)2 (GlcA)1 (LIdoA)1 (S)3 => (GalNAc)2 (GlcA)1 (LIdoA)1 (S)2. G13041 + H2O <=> G13042 + Sulfate (R07821, EC 3.1.6.13). Catalysed by iduronate 2-sulfatase: ids.
3) (GalNAc)2 (GlcA)1 (LIdoA)1 (S)2 => (GalNAc)2 (GlcA)1 (S)2. G13042 + H2O <=> G12336 + L-Iduronic acid (R07822, EC 3.2.1.76). Catalysed by L-iduronidase: idua.
4) (GalNAc)2 (GlcA)1 (S)2 => (GalNAc)2 (GlcA)1 (S)1. G12336 + H2O <=> G13043 + Sulfate (R07823, EC 3.1.6.12). Catalysed by arylsulfatase B: arsb (119970630).
5) (GalNAc)2 (GlcA)1 (S)1 => DWA-2. G13043 + H2O <=> DWA-2 + N-Acetylgalactosamine (R07824, EC 3.2.1.35). Catalysed by hyaluronoglucosaminidase: hyal6 (119955187), 119973700, 119973869, 119973870.

## Further reactions
(GalNAc)2 (GlcA)1 (S)2 => DWA-2. G12336 + H2O <=> DWA-2 + N-Acetylgalactosamine 4-sulfate (R07825, EC 3.2.1.35). Catalysed by hyaluronoglucosaminidase: hyal6, 119973700, 119973869, 119973870.
Hyaluronic acid => (GlcA)2 (GlcNAc)2. Hyaluronic acid + H2O <=> Hyaluronic acid + G00526 (R10905, EC 3.2.1.35). Catalysed by hyaluronoglucosaminidase: hyal6, 119973700, 119973869, 119973870.
(GlcA)2 (GlcNAc)2 => (GlcA)1 (GlcNAc)2. G00526 + H2O <=> G00711 + D-Glucuronate (R10830, EC 3.2.1.31). Catalysed by beta-glucuronidase: gusb.

## Modules complete in this genome
Dermatan sulfate degradation (M00076)
Chondroitin sulfate degradation (M00077)
Heparan sulfate degradation (M00078)
Keratan sulfate degradation (M00079)
